Clusters of the STRING functional association network
Organism: Aegilops tauschii

Mixed, incl. Uncharacterised protein family Ycf68: A0A452XCV0 (Uncharacterized protein); A0A453LHV1 (Uncharacterized protein); A0A453LHX0 (Uncharacterized protein); A0A453NNJ2 (Uncharacterized protein); A0A453NT78 (Uncharacterized protein)
Cytochrome c-like domain, and Ubiquinol cytochrome reductase transmembrane region: A0A452Z5F4 (Cytochrome c domain-containing protein); A0A453GUK2 (Uncharacterized protein); A0A453NWC2 (Rieske domain-containing protein); A0A453Q0X6 (Cytochrome c domain-containing protein); A0A453QME8 (F-box domain-containing protein)
Mixed, incl. NADH-ubiquinone oxidoreductase chain 4L/K, and NADH-ubiquinone/plastoquinone oxidoreductase chain 6: A0A452XDM0 (Uncharacterized protein); A0A452XDN4 (Uncharacterized protein); A0A453HTP1 (Proton_antipo_M domain-containing protein); A0A453PWW6 (Uncharacterized protein); A0A453QW55 (Uncharacterized protein)
Uncharacterized: A0A453DUD0 (Uncharacterized protein); A0A453DUE4 (Uncharacterized protein); A0A453DUE9 (Uncharacterized protein); A0A453DUH3 (Uncharacterized protein); A0A453IF28 (Uncharacterized protein); A0A453IF59 (Uncharacterized protein); A0A453IFB4 (Uncharacterized protein); A0A453JX50 (Uncharacterized protein); A0A453L0X4 (Uncharacterized protein); A0A453LRY3 (Uncharacterized protein)
Uncharacterized: A0A453IF59 (Uncharacterized protein); A0A453IFB4 (Uncharacterized protein); A0A453JX50 (Uncharacterized protein); A0A453L0X4 (Uncharacterized protein); A0A453LRY3 (Uncharacterized protein)
NADH dehydrogenase complex: A0A452YTS6 (Uncharacterized protein); A0A452ZD20 (Uncharacterized protein); A0A452ZQ46 (Uncharacterized protein); A0A453A952 (DUF4216 domain-containing protein); A0A453AXW5 (Uncharacterized protein); A0A453AZS8 (NADH-u_ox-rdase domain-containing protein); A0A453BFV2 (Uncharacterized protein); A0A453DMQ7 (Transpos_assoc domain-containing protein); A0A453ESM9 (Uncharacterized protein); A0A453FIF7 (Uncharacterized protein); A0A453FKK1 (Uncharacterized protein); A0A453G8M7 (Uncharacterized protein); A0A453H3K8 (Uncharacterized protein); A0A453JK27 (DUF4216 domain-containing protein); A0A453L4H5 (Uncharacterized protein); A0A453LBA0 (Uncharacterized protein); A0A453LMF9 (Uncharacterized protein); A0A453NBS0 (DUF4216 domain-containing protein); A0A453NUB7 (Uncharacterized protein); A0A453NVT2 (Uncharacterized protein); A0A453QPT0 (Uncharacterized protein); A0A453QX68 (Uncharacterized protein); A0A453RJF2 (Uncharacterized protein); A0A453TAR2 (Uncharacterized protein)
NADH dehydrogenase complex, and Gamma carbonic anhydrase-like: A0A452YTS6 (Uncharacterized protein); A0A452ZD20 (Uncharacterized protein); A0A452ZQ46 (Uncharacterized protein); A0A453AZS8 (NADH-u_ox-rdase domain-containing protein); A0A453BFV2 (Uncharacterized protein); A0A453ESM9 (Uncharacterized protein); A0A453FIF7 (Uncharacterized protein); A0A453FKK1 (Uncharacterized protein); A0A453G8M7 (Uncharacterized protein); A0A453H3K8 (Uncharacterized protein); A0A453LBA0 (Uncharacterized protein); A0A453LMF9 (Uncharacterized protein); A0A453NBS0 (DUF4216 domain-containing protein); A0A453NUB7 (Uncharacterized protein); A0A453NVT2 (Uncharacterized protein); A0A453QPT0 (Uncharacterized protein); A0A453QX68 (Uncharacterized protein); A0A453RJF2 (Uncharacterized protein); A0A453TAR2 (Uncharacterized protein)
NADH dehydrogenase complex, and Gamma carbonic anhydrase-like: A0A452YTS6 (Uncharacterized protein); A0A452ZD20 (Uncharacterized protein); A0A452ZQ46 (Uncharacterized protein); A0A453AZS8 (NADH-u_ox-rdase domain-containing protein); A0A453BFV2 (Uncharacterized protein); A0A453FIF7 (Uncharacterized protein); A0A453FKK1 (Uncharacterized protein); A0A453H3K8 (Uncharacterized protein); A0A453LBA0 (Uncharacterized protein); A0A453LMF9 (Uncharacterized protein); A0A453NUB7 (Uncharacterized protein); A0A453NVT2 (Uncharacterized protein); A0A453TAR2 (Uncharacterized protein)
NADH dehydrogenase complex: A0A452ZD20 (Uncharacterized protein); A0A452ZQ46 (Uncharacterized protein); A0A453AZS8 (NADH-u_ox-rdase domain-containing protein); A0A453BFV2 (Uncharacterized protein); A0A453H3K8 (Uncharacterized protein); A0A453LMF9 (Uncharacterized protein); A0A453TAR2 (Uncharacterized protein)
Mitochondrial respiratory chain complex I assembly: A0A452YUM1 (Uncharacterized protein); A0A453EQB4 (Uncharacterized protein); A0A453EZ72 (Protein arginine methyltransferase NDUFAF7); A0A453FGY0 (CIA30 domain-containing protein); A0A453NIG1 (Methyltransf_11 domain-containing protein); A0A453S7W7 (Uncharacterized protein)
Mixed, incl. Copper chaperone SCO1/SenC, and Regulation of proton transport: A0A453H8B3 (Uncharacterized protein); A0A453IQU1 (SURF1-like protein); A0A453KQA5 (Uncharacterized protein); A0A453N780 (Uncharacterized protein); A0A453RHS4 (Uncharacterized protein)
Photosystem II: A0A452XD64 (Uncharacterized protein); A0A452XD85 (Uncharacterized protein); A0A452XEN9 (Uncharacterized protein); A0A452XET6 (Uncharacterized protein); A0A452XUS1 (Uncharacterized protein); A0A452XUS7 (Uncharacterized protein); A0A452YM75 (Photosystem II protein D1); A0A452YME7 (Photosystem II CP47 reaction center protein); A0A452YMH1 (Cytochrom_B559 domain-containing protein); A0A452ZY08 (Photosystem II D2 protein); A0A453A0N6 (Chlorophyll a-b binding protein, chloroplastic); A0A453A960 (Uncharacterized protein); A0A453A9B9 (Uncharacterized protein); A0A453A9C2 (Uncharacterized protein); A0A453A9H8 (Uncharacterized protein); A0A453BBC2 (Chlorophyll a-b binding protein, chloroplastic); A0A453BCR2 (Uncharacterized protein); A0A453BEK9 (Cytochrome b559 subunit alpha); A0A453BL87 (Uncharacterized protein); A0A453BNE2 (PsbP domain-containing protein); A0A453BS55 (Cytochrome b559 subunit alpha); A0A453BU85 (Uncharacterized protein); A0A453C480 (Chlorophyll a-b binding protein, chloroplastic); A0A453D7Y4 (Cytochrome b559 subunit alpha); A0A453DVK8 (Cytochrome b559 subunit alpha); A0A453DVL6 (Cytochrom_B559a domain-containing protein); A0A453E2G7 (Uncharacterized protein); A0A453E2I7 (Uncharacterized protein); A0A453EII8 (Uncharacterized protein); A0A453FIF6 (Cytochrome b559 subunit alpha); A0A453FLW3 (Uncharacterized protein); A0A453GGV6 (Uncharacterized protein); A0A453GLB0 (Photosystem II reaction center protein Z); A0A453GPS2 (Uncharacterized protein); A0A453H399 (Photosystem II CP47 reaction center protein); A0A453H6U4 (Uncharacterized protein); A0A453H6V1 (Uncharacterized protein); A0A453HGI9 (Chlorophyll a-b binding protein, chloroplastic); A0A453HWM1 (Uncharacterized protein); A0A453I0L6 (Photosystem II reaction center protein Z); A0A453I0R4 (Uncharacterized protein); A0A453I477 (Uncharacterized protein); A0A453IU36 (Uncharacterized protein); A0A453JER2 (Photosystem II protein D1); A0A453JFZ4 (Uncharacterized protein); A0A453K585 (Uncharacterized protein); A0A453K5Z3 (Uncharacterized protein); A0A453L5Z3 (Uncharacterized protein); A0A453LFI7 (Chlorophyll a-b binding protein, chloroplastic); A0A453M4Z7 (Uncharacterized protein); A0A453M713 (Photosystem II D2 protein); A0A453MMD5 (Uncharacterized protein); A0A453NCT7 (Uncharacterized protein); A0A453NTD0 (Uncharacterized protein); A0A453NX37 (Uncharacterized protein); A0A453PM77 (Cytochrom_B559 domain-containing protein); A0A453PU18 (Cytochrome b559 subunit alpha); A0A453QXU3 (Photosystem II reaction center protein Z); A0A453R8D0 (Chlorophyll a-b binding protein, chloroplastic); A0A453RQ96 (Uncharacterized protein)
Photosystem II: A0A452XD64 (Uncharacterized protein); A0A452XD85 (Uncharacterized protein); A0A452XET6 (Uncharacterized protein); A0A452XUS1 (Uncharacterized protein); A0A452XUS7 (Uncharacterized protein); A0A452YM75 (Photosystem II protein D1); A0A452YME7 (Photosystem II CP47 reaction center protein); A0A452YMH1 (Cytochrom_B559 domain-containing protein); A0A452ZY08 (Photosystem II D2 protein); A0A453A0N6 (Chlorophyll a-b binding protein, chloroplastic); A0A453A960 (Uncharacterized protein); A0A453A9H8 (Uncharacterized protein); A0A453BBC2 (Chlorophyll a-b binding protein, chloroplastic); A0A453BCR2 (Uncharacterized protein); A0A453BEK9 (Cytochrome b559 subunit alpha); A0A453BL87 (Uncharacterized protein); A0A453BNE2 (PsbP domain-containing protein); A0A453BS55 (Cytochrome b559 subunit alpha); A0A453BU85 (Uncharacterized protein); A0A453C480 (Chlorophyll a-b binding protein, chloroplastic); A0A453D7Y4 (Cytochrome b559 subunit alpha); A0A453DVL6 (Cytochrom_B559a domain-containing protein); A0A453E2G7 (Uncharacterized protein); A0A453E2I7 (Uncharacterized protein); A0A453EII8 (Uncharacterized protein); A0A453FIF6 (Cytochrome b559 subunit alpha); A0A453GPS2 (Uncharacterized protein); A0A453H6U4 (Uncharacterized protein); A0A453H6V1 (Uncharacterized protein); A0A453HGI9 (Chlorophyll a-b binding protein, chloroplastic); A0A453HWM1 (Uncharacterized protein); A0A453I0L6 (Photosystem II reaction center protein Z); A0A453I0R4 (Uncharacterized protein); A0A453I477 (Uncharacterized protein); A0A453IU36 (Uncharacterized protein); A0A453JER2 (Photosystem II protein D1); A0A453JFZ4 (Uncharacterized protein); A0A453K585 (Uncharacterized protein); A0A453K5Z3 (Uncharacterized protein); A0A453L5Z3 (Uncharacterized protein); A0A453LFI7 (Chlorophyll a-b binding protein, chloroplastic); A0A453M4Z7 (Uncharacterized protein); A0A453M713 (Photosystem II D2 protein); A0A453MMD5 (Uncharacterized protein); A0A453NCT7 (Uncharacterized protein); A0A453NTD0 (Uncharacterized protein); A0A453NX37 (Uncharacterized protein); A0A453PM77 (Cytochrom_B559 domain-containing protein); A0A453PU18 (Cytochrome b559 subunit alpha); A0A453QXU3 (Photosystem II reaction center protein Z); A0A453R8D0 (Chlorophyll a-b binding protein, chloroplastic); A0A453RQ96 (Uncharacterized protein)
Photosystem II: A0A452XD64 (Uncharacterized protein); A0A452XD85 (Uncharacterized protein); A0A452XET6 (Uncharacterized protein); A0A452XUS1 (Uncharacterized protein); A0A452XUS7 (Uncharacterized protein); A0A452YM75 (Photosystem II protein D1); A0A452YMH1 (Cytochrom_B559 domain-containing protein); A0A452ZY08 (Photosystem II D2 protein); A0A453A0N6 (Chlorophyll a-b binding protein, chloroplastic); A0A453A960 (Uncharacterized protein); A0A453A9H8 (Uncharacterized protein); A0A453BBC2 (Chlorophyll a-b binding protein, chloroplastic); A0A453BCR2 (Uncharacterized protein); A0A453BEK9 (Cytochrome b559 subunit alpha); A0A453BL87 (Uncharacterized protein); A0A453BNE2 (PsbP domain-containing protein); A0A453BS55 (Cytochrome b559 subunit alpha); A0A453BU85 (Uncharacterized protein); A0A453C480 (Chlorophyll a-b binding protein, chloroplastic); A0A453DVL6 (Cytochrom_B559a domain-containing protein); A0A453EII8 (Uncharacterized protein); A0A453FIF6 (Cytochrome b559 subunit alpha); A0A453GPS2 (Uncharacterized protein); A0A453H6U4 (Uncharacterized protein); A0A453H6V1 (Uncharacterized protein); A0A453HGI9 (Chlorophyll a-b binding protein, chloroplastic); A0A453HWM1 (Uncharacterized protein); A0A453I0L6 (Photosystem II reaction center protein Z); A0A453I0R4 (Uncharacterized protein); A0A453I477 (Uncharacterized protein); A0A453IU36 (Uncharacterized protein); A0A453JFZ4 (Uncharacterized protein); A0A453K585 (Uncharacterized protein); A0A453K5Z3 (Uncharacterized protein); A0A453L5Z3 (Uncharacterized protein); A0A453LFI7 (Chlorophyll a-b binding protein, chloroplastic); A0A453M4Z7 (Uncharacterized protein); A0A453M713 (Photosystem II D2 protein); A0A453MMD5 (Uncharacterized protein); A0A453NCT7 (Uncharacterized protein); A0A453NX37 (Uncharacterized protein); A0A453PM77 (Cytochrom_B559 domain-containing protein); A0A453QXU3 (Photosystem II reaction center protein Z); A0A453R8D0 (Chlorophyll a-b binding protein, chloroplastic)
Photosystem II: A0A452XD85 (Uncharacterized protein); A0A452XUS1 (Uncharacterized protein); A0A452XUS7 (Uncharacterized protein); A0A452YM75 (Photosystem II protein D1); A0A452YMH1 (Cytochrom_B559 domain-containing protein); A0A452ZY08 (Photosystem II D2 protein); A0A453A0N6 (Chlorophyll a-b binding protein, chloroplastic); A0A453A960 (Uncharacterized protein); A0A453A9H8 (Uncharacterized protein); A0A453BBC2 (Chlorophyll a-b binding protein, chloroplastic); A0A453BCR2 (Uncharacterized protein); A0A453BL87 (Uncharacterized protein); A0A453BNE2 (PsbP domain-containing protein); A0A453BS55 (Cytochrome b559 subunit alpha); A0A453BU85 (Uncharacterized protein); A0A453C480 (Chlorophyll a-b binding protein, chloroplastic); A0A453DVL6 (Cytochrom_B559a domain-containing protein); A0A453EII8 (Uncharacterized protein); A0A453HGI9 (Chlorophyll a-b binding protein, chloroplastic); A0A453I0L6 (Photosystem II reaction center protein Z); A0A453I477 (Uncharacterized protein); A0A453IU36 (Uncharacterized protein); A0A453JFZ4 (Uncharacterized protein); A0A453LFI7 (Chlorophyll a-b binding protein, chloroplastic); A0A453M4Z7 (Uncharacterized protein); A0A453NCT7 (Uncharacterized protein); A0A453R8D0 (Chlorophyll a-b binding protein, chloroplastic)
Photosystem I, and Oxygen evolving activity: A0A452XUS7 (Uncharacterized protein); A0A453A0N6 (Chlorophyll a-b binding protein, chloroplastic); A0A453A960 (Uncharacterized protein); A0A453BBC2 (Chlorophyll a-b binding protein, chloroplastic); A0A453BCR2 (Uncharacterized protein); A0A453BL87 (Uncharacterized protein); A0A453BNE2 (PsbP domain-containing protein); A0A453BU85 (Uncharacterized protein); A0A453C480 (Chlorophyll a-b binding protein, chloroplastic); A0A453DVL6 (Cytochrom_B559a domain-containing protein); A0A453EII8 (Uncharacterized protein); A0A453HGI9 (Chlorophyll a-b binding protein, chloroplastic); A0A453I477 (Uncharacterized protein); A0A453LFI7 (Chlorophyll a-b binding protein, chloroplastic); A0A453R8D0 (Chlorophyll a-b binding protein, chloroplastic)
Photosystem I, and Photosystem II PsbX: A0A453A0N6 (Chlorophyll a-b binding protein, chloroplastic); A0A453BBC2 (Chlorophyll a-b binding protein, chloroplastic); A0A453BCR2 (Uncharacterized protein); A0A453BL87 (Uncharacterized protein); A0A453BNE2 (PsbP domain-containing protein); A0A453C480 (Chlorophyll a-b binding protein, chloroplastic); A0A453HGI9 (Chlorophyll a-b binding protein, chloroplastic); A0A453I477 (Uncharacterized protein); A0A453LFI7 (Chlorophyll a-b binding protein, chloroplastic); A0A453R8D0 (Chlorophyll a-b binding protein, chloroplastic)
Light-harvesting complex, and Photosystem II oxygen evolving complex: A0A453BBC2 (Chlorophyll a-b binding protein, chloroplastic); A0A453BCR2 (Uncharacterized protein); A0A453BL87 (Uncharacterized protein); A0A453BNE2 (PsbP domain-containing protein); A0A453HGI9 (Chlorophyll a-b binding protein, chloroplastic)
Mixed, incl. Photosystem II CP43 reaction centre protein superfamily, and Phosphate ion binding: A0A452XUS7 (Uncharacterized protein); A0A453A960 (Uncharacterized protein); A0A453BU85 (Uncharacterized protein); A0A453DVL6 (Cytochrom_B559a domain-containing protein); A0A453EII8 (Uncharacterized protein)
Mixed, incl. Photosystem II reaction center, and Photosystem II PsbM: A0A452XD85 (Uncharacterized protein); A0A452XUS1 (Uncharacterized protein); A0A452YM75 (Photosystem II protein D1); A0A452YMH1 (Cytochrom_B559 domain-containing protein); A0A452ZY08 (Photosystem II D2 protein); A0A453A9H8 (Uncharacterized protein); A0A453BS55 (Cytochrome b559 subunit alpha); A0A453I0L6 (Photosystem II reaction center protein Z); A0A453IU36 (Uncharacterized protein); A0A453JFZ4 (Uncharacterized protein); A0A453M4Z7 (Uncharacterized protein); A0A453NCT7 (Uncharacterized protein)
Mixed, incl. PsbJ, and Photosystem II PsbM: A0A452YMH1 (Cytochrom_B559 domain-containing protein); A0A453A9H8 (Uncharacterized protein); A0A453I0L6 (Photosystem II reaction center protein Z); A0A453IU36 (Uncharacterized protein); A0A453JFZ4 (Uncharacterized protein)
Mixed, incl. Photosystem II D2 protein, and Photosystem II protein D1: A0A452XD85 (Uncharacterized protein); A0A452YM75 (Photosystem II protein D1); A0A452ZY08 (Photosystem II D2 protein); A0A453BS55 (Cytochrome b559 subunit alpha); A0A453M4Z7 (Uncharacterized protein)
Photosynthetic electron transport in photosystem II, and Photosystem II reaction center: A0A452XD64 (Uncharacterized protein); A0A452XET6 (Uncharacterized protein); A0A453BEK9 (Cytochrome b559 subunit alpha); A0A453FIF6 (Cytochrome b559 subunit alpha); A0A453GPS2 (Uncharacterized protein); A0A453H6U4 (Uncharacterized protein); A0A453H6V1 (Uncharacterized protein); A0A453HWM1 (Uncharacterized protein); A0A453I0R4 (Uncharacterized protein); A0A453K585 (Uncharacterized protein); A0A453K5Z3 (Uncharacterized protein); A0A453L5Z3 (Uncharacterized protein); A0A453M713 (Photosystem II D2 protein); A0A453MMD5 (Uncharacterized protein); A0A453NX37 (Uncharacterized protein); A0A453PM77 (Cytochrom_B559 domain-containing protein); A0A453QXU3 (Photosystem II reaction center protein Z)
Photosystem II protein, and Lumenal portion of Cytochrome b559, alpha (gene psbE) subunit: A0A452XD64 (Uncharacterized protein); A0A453FIF6 (Cytochrome b559 subunit alpha); A0A453GPS2 (Uncharacterized protein); A0A453L5Z3 (Uncharacterized protein); A0A453NX37 (Uncharacterized protein)
Mixed, incl. Photosystem II D2 protein, and Phosphate ion binding: A0A452XET6 (Uncharacterized protein); A0A453BEK9 (Cytochrome b559 subunit alpha); A0A453H6U4 (Uncharacterized protein); A0A453H6V1 (Uncharacterized protein); A0A453M713 (Photosystem II D2 protein)
Mixed, incl. Lumenal portion of Cytochrome b559, alpha (gene psbE) subunit, and Photosystem II protein D1: A0A452YME7 (Photosystem II CP47 reaction center protein); A0A453D7Y4 (Cytochrome b559 subunit alpha); A0A453E2G7 (Uncharacterized protein); A0A453E2I7 (Uncharacterized protein); A0A453JER2 (Photosystem II protein D1); A0A453NTD0 (Uncharacterized protein); A0A453PU18 (Cytochrome b559 subunit alpha); A0A453RQ96 (Uncharacterized protein)
Mixed, incl. Photosystem II CP47 reaction centre protein, and Lumenal portion of Cytochrome b559, alpha (gene psbE) subunit: A0A452XEN9 (Uncharacterized protein); A0A453A9C2 (Uncharacterized protein); A0A453DVK8 (Cytochrome b559 subunit alpha); A0A453FLW3 (Uncharacterized protein); A0A453H399 (Photosystem II CP47 reaction center protein)
Photosystem II reaction center, and Phosphate ion binding: A0A452XE31 (Uncharacterized protein); A0A452XUQ8 (Photosystem II reaction center protein Z); A0A452YKP4 (Cytochrom_B559a domain-containing protein); A0A453BME5 (Uncharacterized protein); A0A453GK89 (Uncharacterized protein); A0A453H2X5 (Uncharacterized protein); A0A453I0L0 (Uncharacterized protein)
Photosynthetic reaction centre, L/M: A0A452XHE3 (Uncharacterized protein); A0A453E9I0 (Uncharacterized protein); A0A453LI97 (Uncharacterized protein); A0A453PMG7 (Uncharacterized protein); A0A453QWF0 (Uncharacterized protein); A0A453RF97 (Uncharacterized protein); A0A453TBI7 (Uncharacterized protein)
Photosystem I: A0A452XD80 (Uncharacterized protein); A0A452XDE4 (Uncharacterized protein); A0A452Y9W5 (Uncharacterized protein); A0A452YKJ7 (Uncharacterized protein); A0A452YKJ8 (Uncharacterized protein); A0A452YMA4 (Uncharacterized protein); A0A452YMF2 (Uncharacterized protein); A0A452Z412 (Uncharacterized protein); A0A452ZRA5 (Chlorophyll a-b binding protein, chloroplastic); A0A452ZVX0 (Uncharacterized protein); A0A452ZXS3 (Chlorophyll a-b binding protein, chloroplastic); A0A453A9J2 (Uncharacterized protein); A0A453AQV1 (Uncharacterized protein); A0A453B807 (Chlorophyll a-b binding protein, chloroplastic); A0A453BN24 (Uncharacterized protein); A0A453BY92 (Uncharacterized protein); A0A453CNN0 (Uncharacterized protein); A0A453DV80 (Uncharacterized protein); A0A453E177 (Uncharacterized protein); A0A453EP19 (Uncharacterized protein); A0A453FW26 (Uncharacterized protein); A0A453GTI8 (Uncharacterized protein); A0A453I2X9 (Uncharacterized protein); A0A453JFB5 (Uncharacterized protein); A0A453KHE1 (Uncharacterized protein); A0A453KY78 (Chlorophyll a-b binding protein, chloroplastic); A0A453L315 (Uncharacterized protein); A0A453LHU2 (Uncharacterized protein); A0A453LIE0 (Complex1_49kDa domain-containing protein); A0A453LYI5 (Uncharacterized protein); A0A453M5B9 (Chlorophyll a-b binding protein, chloroplastic); A0A453M600 (Uncharacterized protein); A0A453MA90 (Uncharacterized protein); A0A453N5K1 (Chlorophyll a-b binding protein, chloroplastic); A0A453PN91 (Chlorophyll a-b binding protein, chloroplastic); A0A453PP74 (Uncharacterized protein); A0A453R301 (Uncharacterized protein); A0A453R688 (Uncharacterized protein); A0A453RF50 (Chlorophyll a-b binding protein, chloroplastic); A0A453RTD8 (Uncharacterized protein); A0A453S3J3 (Uncharacterized protein); A0A453SG27 (Uncharacterized protein)
Photosystem I: A0A452XD80 (Uncharacterized protein); A0A452XDE4 (Uncharacterized protein); A0A452Y9W5 (Uncharacterized protein); A0A452YKJ7 (Uncharacterized protein); A0A452YKJ8 (Uncharacterized protein); A0A452Z412 (Uncharacterized protein); A0A452ZRA5 (Chlorophyll a-b binding protein, chloroplastic); A0A452ZVX0 (Uncharacterized protein); A0A452ZXS3 (Chlorophyll a-b binding protein, chloroplastic); A0A453AQV1 (Uncharacterized protein); A0A453B807 (Chlorophyll a-b binding protein, chloroplastic); A0A453BN24 (Uncharacterized protein); A0A453BY92 (Uncharacterized protein); A0A453CNN0 (Uncharacterized protein); A0A453DV80 (Uncharacterized protein); A0A453E177 (Uncharacterized protein); A0A453EP19 (Uncharacterized protein); A0A453GTI8 (Uncharacterized protein); A0A453I2X9 (Uncharacterized protein); A0A453JFB5 (Uncharacterized protein); A0A453KHE1 (Uncharacterized protein); A0A453KY78 (Chlorophyll a-b binding protein, chloroplastic); A0A453L315 (Uncharacterized protein); A0A453LHU2 (Uncharacterized protein); A0A453LIE0 (Complex1_49kDa domain-containing protein); A0A453LYI5 (Uncharacterized protein); A0A453M5B9 (Chlorophyll a-b binding protein, chloroplastic); A0A453M600 (Uncharacterized protein); A0A453MA90 (Uncharacterized protein); A0A453N5K1 (Chlorophyll a-b binding protein, chloroplastic); A0A453PN91 (Chlorophyll a-b binding protein, chloroplastic); A0A453R301 (Uncharacterized protein); A0A453R688 (Uncharacterized protein); A0A453RF50 (Chlorophyll a-b binding protein, chloroplastic); A0A453S3J3 (Uncharacterized protein)
Photosystem I: A0A452YKJ7 (Uncharacterized protein); A0A452YKJ8 (Uncharacterized protein); A0A452Z412 (Uncharacterized protein); A0A452ZRA5 (Chlorophyll a-b binding protein, chloroplastic); A0A452ZVX0 (Uncharacterized protein); A0A452ZXS3 (Chlorophyll a-b binding protein, chloroplastic); A0A453AQV1 (Uncharacterized protein); A0A453B807 (Chlorophyll a-b binding protein, chloroplastic); A0A453BN24 (Uncharacterized protein); A0A453BY92 (Uncharacterized protein); A0A453CNN0 (Uncharacterized protein); A0A453DV80 (Uncharacterized protein); A0A453E177 (Uncharacterized protein); A0A453EP19 (Uncharacterized protein); A0A453GTI8 (Uncharacterized protein); A0A453I2X9 (Uncharacterized protein); A0A453JFB5 (Uncharacterized protein); A0A453KY78 (Chlorophyll a-b binding protein, chloroplastic); A0A453L315 (Uncharacterized protein); A0A453LHU2 (Uncharacterized protein); A0A453LYI5 (Uncharacterized protein); A0A453M5B9 (Chlorophyll a-b binding protein, chloroplastic); A0A453M600 (Uncharacterized protein); A0A453MA90 (Uncharacterized protein); A0A453N5K1 (Chlorophyll a-b binding protein, chloroplastic); A0A453PN91 (Chlorophyll a-b binding protein, chloroplastic); A0A453R301 (Uncharacterized protein); A0A453RF50 (Chlorophyll a-b binding protein, chloroplastic); A0A453S3J3 (Uncharacterized protein)
Photosystem I: A0A452YKJ7 (Uncharacterized protein); A0A452YKJ8 (Uncharacterized protein); A0A452Z412 (Uncharacterized protein); A0A452ZRA5 (Chlorophyll a-b binding protein, chloroplastic); A0A452ZVX0 (Uncharacterized protein); A0A452ZXS3 (Chlorophyll a-b binding protein, chloroplastic); A0A453AQV1 (Uncharacterized protein); A0A453B807 (Chlorophyll a-b binding protein, chloroplastic); A0A453BN24 (Uncharacterized protein); A0A453BY92 (Uncharacterized protein); A0A453CNN0 (Uncharacterized protein); A0A453DV80 (Uncharacterized protein); A0A453EP19 (Uncharacterized protein); A0A453KY78 (Chlorophyll a-b binding protein, chloroplastic); A0A453L315 (Uncharacterized protein); A0A453LHU2 (Uncharacterized protein); A0A453LYI5 (Uncharacterized protein); A0A453M5B9 (Chlorophyll a-b binding protein, chloroplastic); A0A453M600 (Uncharacterized protein); A0A453MA90 (Uncharacterized protein); A0A453N5K1 (Chlorophyll a-b binding protein, chloroplastic); A0A453PN91 (Chlorophyll a-b binding protein, chloroplastic); A0A453RF50 (Chlorophyll a-b binding protein, chloroplastic)
